Redox homeostasis > ascorbate-based redox regulation > ascorbate metabolism > L-galactose biosynthesis pathway
Quercus lobata, MapMan bin assignment (PLAZA 5.0)

Identifier: 10.5.6.1
Parent bin: Redox homeostasis > ascorbate-based redox regulation > ascorbate metabolism
Child terms with annotated genes: Redox homeostasis > ascorbate-based redox regulation > ascorbate metabolism > L-galactose biosynthesis pathway > phosphomannose isomerase (PMI) (2); Redox homeostasis > ascorbate-based redox regulation > ascorbate metabolism > L-galactose biosynthesis pathway > phosphomannomutase (PMM) (1); Redox homeostasis > ascorbate-based redox regulation > ascorbate metabolism > L-galactose biosynthesis pathway > GDP-D-mannose pyrophosphorylase (VTC1) (4); Redox homeostasis > ascorbate-based redox regulation > ascorbate metabolism > L-galactose biosynthesis pathway > GDP-D-mannose-epimerase (GME) (1); Redox homeostasis > ascorbate-based redox regulation > ascorbate metabolism > L-galactose biosynthesis pathway > GDP-L-galactose phosphorylase (VTC2/5) (3); Redox homeostasis > ascorbate-based redox regulation > ascorbate metabolism > L-galactose biosynthesis pathway > L-galactose-1-phosphate phosphatase (VTC4) (1); Redox homeostasis > ascorbate-based redox regulation > ascorbate metabolism > L-galactose biosynthesis pathway > L-galactose dehydrogenase (GalDH) (1); Redox homeostasis > ascorbate-based redox regulation > ascorbate metabolism > L-galactose biosynthesis pathway > L-galactono-1,4-lactone dehydrogenase (GLDH) (2)

Redox homeostasis > ascorbate-based redox regulation > ascorbate metabolism > L-galactose biosynthesis pathway > phosphomannose isomerase (PMI) (2):
- QL10p039915
- LOC115975790 (mannose-6-phosphate isomerase 1-like)

Redox homeostasis > ascorbate-based redox regulation > ascorbate metabolism > L-galactose biosynthesis pathway > phosphomannomutase (PMM) (1):
PMM

Redox homeostasis > ascorbate-based redox regulation > ascorbate metabolism > L-galactose biosynthesis pathway > GDP-D-mannose pyrophosphorylase (VTC1) (4):
- LOC115952358 (mannose-1-phosphate guanylyltransferase 1-like)
- LOC115953985 (mannose-1-phosphate guanylyltransferase 1-like)
- LOC115957468 (mannose-1-phosphate guanylyltransferase 1)
- QL08p061600

Redox homeostasis > ascorbate-based redox regulation > ascorbate metabolism > L-galactose biosynthesis pathway > GDP-D-mannose-epimerase (GME) (1):
GME

Redox homeostasis > ascorbate-based redox regulation > ascorbate metabolism > L-galactose biosynthesis pathway > GDP-L-galactose phosphorylase (VTC2/5) (3):
LOC115969402 LOC115969592 VTC5

Redox homeostasis > ascorbate-based redox regulation > ascorbate metabolism > L-galactose biosynthesis pathway > L-galactose-1-phosphate phosphatase (VTC4) (1):
- VTC4 (Inositol monophosphatase family protein)

Redox homeostasis > ascorbate-based redox regulation > ascorbate metabolism > L-galactose biosynthesis pathway > L-galactose dehydrogenase (GalDH) (1):
- LOC115969021 (NAD(P)-linked oxidoreductase superfamily protein)

Redox homeostasis > ascorbate-based redox regulation > ascorbate metabolism > L-galactose biosynthesis pathway > L-galactono-1,4-lactone dehydrogenase (GLDH) (2):
QL07p006599, QL07p006605
